Thiamine diphosphate biosynthesis in Streptomyces scopuliridis RB72

Class: Cofactor biosynthesis. Proteins placed by automatic annotation (unreviewed entries).

Sub-pathway: 4-amino-2-methyl-5-diphosphomethylpyrimidine from 5-amino-1-(5-phospho-D-ribosyl)imidazole
Step 2 of 3: hydroxymethylpyrimidine kinase (EC 2.7.1.49); phosphooxymethylpyrimidine kinase (EC 2.7.4.7). Genes: Y717_00785 (A0A2T7TFL7)
  4-amino-5-hydroxymethyl-2-methylpyrimidine + ATP = 4-amino-2-methyl-5-(phosphooxymethyl)pyrimidine + ADP + H(+) [RHEA:23096]
  4-amino-2-methyl-5-(phosphooxymethyl)pyrimidine + ATP = 4-amino-2-methyl-5-(diphosphooxymethyl)pyrimidine + ADP [RHEA:19893]

Sub-pathway: thiamine phosphate from 4-amino-2-methyl-5-diphosphomethylpyrimidine and 4-methyl-5-(2-phosphoethyl)-thiazole
Step 1 of 1: thiamine phosphate synthase (EC 2.5.1.3). Genes: thiE (Y717_20160, A0A2T7T766)
  2-(2-carboxy-4-methylthiazol-5-yl)ethyl phosphate + 4-amino-2-methyl-5-(diphosphooxymethyl)pyrimidine + 2 H(+) = thiamine phosphate + CO2 + diphosphate [RHEA:47848]
  2-[(2R,5Z)-2-carboxy-4-methylthiazol-5(2H)-ylidene]ethyl phosphate + 4-amino-2-methyl-5-(diphosphooxymethyl)pyrimidine + 2 H(+) = thiamine phosphate + CO2 + diphosphate [RHEA:47844]
  4-methyl-5-(2-phosphooxyethyl)-thiazole + 4-amino-2-methyl-5-(diphosphooxymethyl)pyrimidine + H(+) = thiamine phosphate + diphosphate [RHEA:22328]

Sub-pathway: thiamine diphosphate from thiamine phosphate
Step 1 of 1: thiamine-phosphate kinase (EC 2.7.4.16). Genes: thiL (Y717_00790, A0A2T7TFM0)
  thiamine phosphate + ATP = thiamine diphosphate + ADP [RHEA:15913]

Not placed at a step:
Member: glycine oxidase (EC 1.4.3.19). Genes: Y717_20140 (A0A2T7T726)
  glycine + O2 + H2O = glyoxylate + H2O2 + NH4(+) [RHEA:11532]
Member: phosphomethylpyrimidine synthase (EC 4.1.99.17). Genes: thiC (Y717_00040, A0A2T7TGJ8)
  5-amino-1-(5-phospho-beta-D-ribosyl)imidazole + S-adenosyl-L-methionine = 4-amino-2-methyl-5-(phosphooxymethyl)pyrimidine + CO + 5'-deoxyadenosine + formate + L-methionine + 3 H(+) [RHEA:24840]
Member: thiazole synthase (EC 2.8.1.10). Genes: thiG (Y717_20130, A0A2T7T787)
  [ThiS sulfur-carrier protein]-C-terminal-Gly-aminoethanethioate + 2-iminoacetate + 1-deoxy-D-xylulose 5-phosphate = [ThiS sulfur-carrier protein]-C-terminal Gly-Gly + 2-[(2R,5Z)-2-carboxy-4-methylthiazol-5(2H)-ylidene]ethyl phosphate + 2 H2O + H(+) [RHEA:26297]
